EMBL GEMs Calothrix rhizosoleniae SC01: Glyoxylate and dicarboxylate metabolism
Organism: Calothrix rhizosoleniae SC01
5 reactions and 9 genes.
The model file names no subsystems; reactions are grouped by the subsystem or pathway that their identifiers have in BiGG, VMH, KEGG or MetaCyc, so a group may be only a fragment of its pathway.

1. Formate Dehydrogenase (ferrocytochrome c6) (periplasm) (FDH6pp)
   Formate [cytosol] + 2 Ferricytochrome c6 [periplasm] → CO2 [cytosol] + H+ [cytosol] + 2 Ferrocytochrome c6 [periplasm]
   Genes: WP_088239514.1

2. Glycolate oxidase (GLYCTO1), EC 1.1.3.15
   Glycolate + O2 → Glyoxylate + Hydrogen peroxide  (cytosol)
   Genes: WP_088240251.1 or (WP_088239631.1 and WP_088239984.1 and WP_088239985.1) or (WP_088239984.1 and WP_088239985.1 and WP_088240974.1)

3. Glyoxylate oxidase (GLXO1)
   Glyoxylate + H2O + Nicotinamide adenine dinucleotide → 2 H+ + Nicotinamide adenine dinucleotide - reduced + Oxalate  (cytosol)
   Genes: WP_088239826.1

4. Glyoxylate dehydrogenase (GLXO3r), EC 1.2.3.5
   Glyoxylate + H2O + O2 → H+ + Hydrogen peroxide + Oxalate  (cytosol)
   Genes: WP_088241434.1

5. Glycine oxidase (GLYO1), EC 1.4.3.19, 1.4.3.3
   Glycine + H2O + O2 → Glyoxylate + Hydrogen peroxide + Ammonium  (cytosol)
   Genes: WP_088242576.1